Predicted complex MYDGF-PDIA5
Organism: Homo sapiens
Complex Portal accession: CPX-21154

Components:
- PDIA5 (Protein disulfide-isomerase A5, UniProt Q14554)
- MYDGF (Myeloid-derived growth factor, UniProt Q969H8)

hu.MAP: huMAP3_13868.1
Evidence: machine learning method evidence used in automatic assertion (ECO:0008004)